# Pyruvate metabolism - Ferroplasma acidarmanus
KEGG pathway fac00620
Organism: Ferroplasma acidarmanus (Prokaryotes > Archaea > Thermoplasmatota > Ferroplasma)
The steps and any description are KEGG's general ones. This genome's genes are matched to them by orthology.
Class: Metabolism > Carbohydrate metabolism

Pyruvate oxidation, pyruvate => acetyl-CoA (module M00307, complete in this genome):
1) Pyruvate + Thiamin diphosphate => 2-(alpha-Hydroxyethyl)thiamine diphosphate. Pyruvate + Thiamin diphosphate <=> 2-(alpha-Hydroxyethyl)thiamine diphosphate + CO2 (R00014, EC 1.2.4.1). Catalysed by pyruvate dehydrogenase E1 component subunit alpha: FACI_IFERC01G0866; pyruvate dehydrogenase E1 component subunit beta: FACI_IFERC01G0867.
2) 2-(alpha-Hydroxyethyl)thiamine diphosphate + Enzyme N6-(lipoyl)lysine <=> [Dihydrolipoyllysine-residue acetyltransferase] S-acetyldihydrolipoyllysine + Thiamin diphosphate (R03270, EC 1.2.4.1). Catalysed by pyruvate dehydrogenase E1 component subunit alpha: FACI_IFERC01G0866; pyruvate dehydrogenase E1 component subunit beta: FACI_IFERC01G0867.
3) [Dihydrolipoyllysine-residue acetyltransferase] S-acetyldihydrolipoyllysine <=> Acetyl-CoA + Enzyme N6-(dihydrolipoyl)lysine. Acetyl-CoA + Enzyme N6-(dihydrolipoyl)lysine <=> CoA + [Dihydrolipoyllysine-residue acetyltransferase] S-acetyldihydrolipoyllysine (R02569, EC 2.3.1.12). Catalysed by pyruvate dehydrogenase E2 component (dihydrolipoyllysine-residue acetyltransferase): FACI_IFERC01G0868.
Alternative to steps 1-3: Pyruvate => Acetyl-CoA. Pyruvate + CoA + NAD+ <=> Acetyl-CoA + CO2 + NADH + H+ (R00209, EC 1.2.1.104). Catalysed by pyruvate dehydrogenase E1 component subunit alpha: FACI_IFERC01G0866; pyruvate dehydrogenase E1 component subunit beta: FACI_IFERC01G0867; dihydrolipoyl dehydrogenase: FACI_IFERC01G0869, FACI_IFERC01G1839; pyruvate dehydrogenase E2 component (dihydrolipoyllysine-residue acetyltransferase): FACI_IFERC01G0868. Alternatively: 2 Reduced ferredoxin + Acetyl-CoA + CO2 + 2 H+ <=> 2 Oxidized ferredoxin + Pyruvate + CoA (R01196, EC 1.2.7.11). Catalysed by 2-oxoglutarate/2-oxoacid ferredoxin oxidoreductase subunit alpha: FACI_IFERC01G1588, FACI_IFERC01G1738; 2-oxoglutarate/2-oxoacid ferredoxin oxidoreductase subunit beta: FACI_IFERC01G1589, FACI_IFERC01G1739.
4) Enzyme N6-(dihydrolipoyl)lysine <=> Enzyme N6-(lipoyl)lysine. Enzyme N6-(dihydrolipoyl)lysine + NAD+ <=> Enzyme N6-(lipoyl)lysine + NADH + H+ (R07618, EC 1.8.1.4). Catalysed by dihydrolipoyl dehydrogenase: FACI_IFERC01G0869, FACI_IFERC01G1839.

CAM (Crassulacean acid metabolism), dark (module M00168, complete in this genome):
1) Phosphoenolpyruvate + CO2 => Oxaloacetate. Orthophosphate + Oxaloacetate <=> H2O + Phosphoenolpyruvate + CO2 (R00345, EC 4.1.1.31). Catalysed by phosphoenolpyruvate carboxylase: FACI_IFERC01G0118.
2) Oxaloacetate <=> (S)-Malate. (S)-Malate + NAD+ <=> Oxaloacetate + NADH + H+ (R00342, EC 1.1.1.37). Catalysed by malate dehydrogenase: FACI_IFERC01G1744.

Further reactions:
Pyruvate <=> Phosphoenolpyruvate. ATP + Pyruvate + H2O <=> AMP + Phosphoenolpyruvate + Orthophosphate (R00199, EC 2.7.9.2). Catalysed by pyruvate, water dikinase: FACI_IFERC01G0314.
Phosphoenolpyruvate => Pyruvate. ATP + Pyruvate <=> ADP + Phosphoenolpyruvate (R00200, EC 2.7.1.40). Catalysed by pyruvate kinase: FACI_IFERC01G0707.
Acetyl phosphate => Acetate. Acetyl phosphate + H2O <=> Acetate + Orthophosphate (R00317, EC 3.6.1.7). Catalysed by acylphosphatase: FACI_IFERC01G0669.
Acetate <=> Acetyl-CoA. ATP + Acetate + CoA <=> ADP + Acetyl-CoA + Orthophosphate (R00229, EC 6.2.1.13). Catalysed by acetate---CoA ligase (ADP-forming): FACI_IFERC01G0837.
Acetate <=> Acetyl adenylate. ATP + Acetate <=> Diphosphate + Acetyl adenylate (R00316, EC 6.2.1.1). Catalysed by acetyl-CoA synthetase: FACI_IFERC01G0101.
Acetyl adenylate <=> Acetyl-CoA. Acetyl adenylate + CoA <=> AMP + Acetyl-CoA (R00236, EC 6.2.1.1). Catalysed by acetyl-CoA synthetase: FACI_IFERC01G0101.
Acetyl-CoA => Acetoacetyl-CoA. 2 Acetyl-CoA <=> CoA + Acetoacetyl-CoA (R00238, EC 2.3.1.9). Catalysed by acetyl-CoA C-acetyltransferase: FACI_IFERC01G0323, FACI_IFERC01G0660, FACI_IFERC01G1028.
(S)-Malate <=> Pyruvate. (S)-Malate + NAD+ <=> Pyruvate + CO2 + NADH + H+ (R00214, EC 1.1.1.38). Catalysed by malate dehydrogenase (oxaloacetate-decarboxylating): FACI_IFERC01G1730.
Acetyl-CoA => Malonyl-CoA. ATP + Acetyl-CoA + HCO3- <=> ADP + Orthophosphate + Malonyl-CoA (R00742, EC 6.4.1.2). Catalysed by acetyl-CoA carboxylase biotin carboxyl carrier protein: FACI_IFERC01G0372.
Acetyl-CoA => alpha-Isopropylmalate. alpha-Isopropylmalate + CoA <=> Acetyl-CoA + 3-Methyl-2-oxobutanoic acid + H2O (R01213, EC 2.3.3.13). Catalysed by 2-isopropylmalate synthase: FACI_IFERC01G0949.
Phosphoenolpyruvate => Pyruvate. Nucleoside triphosphate + Pyruvate <=> NDP + Phosphoenolpyruvate (R02320, EC 2.7.1.40). Catalysed by pyruvate kinase: FACI_IFERC01G0707.
Oxaloacetate <=> Phosphoenolpyruvate. GTP + Oxaloacetate <=> GDP + Phosphoenolpyruvate + CO2 (R00431, EC 4.1.1.32). Catalysed by phosphoenolpyruvate carboxykinase (GTP): FACI_IFERC01G0126.
Oxaloacetate <=> Phosphoenolpyruvate. ITP + Oxaloacetate <=> IDP + Phosphoenolpyruvate + CO2 (R00726, EC 4.1.1.32). Catalysed by phosphoenolpyruvate carboxykinase (GTP): FACI_IFERC01G0126.
(S)-Lactate => Acetate. (S)-Lactate + Oxygen <=> Acetate + CO2 + H2O (R00319, EC 1.13.12.4). Catalysed by lactate 2-monooxygenase: FACI_IFERC01G0179.
(R)-S-Lactoylglutathione => (R)-Lactate. (R)-S-Lactoylglutathione + H2O <=> Glutathione + (R)-Lactate (R01736, EC 3.1.2.6). Catalysed by hydroxyacylglutathione hydrolase: FACI_IFERC01G0186.

Modules complete in this genome:
CAM (Crassulacean acid metabolism), dark (M00168)
Pyruvate oxidation, pyruvate => acetyl-CoA (M00307)
